A KEGG organism pathway
Organism: Proteus columbae (Prokaryotes > Bacteria > Enterobacteria > Proteus)
Projected from a reference pathway through KEGG orthologs, so not all of it need apply to this organism.
Only part of this genome's gene assignments is listed here.

[Reactions]
- L-Aspartate => L-Asparagine. ATP + L-Aspartate + Ammonia <=> AMP + Diphosphate + L-Asparagine (R00483, EC 6.3.1.1). Catalysed by aspartate--ammonia ligase: F1325_18820.
- L-Asparagine => L-Aspartate. L-Asparagine + H2O <=> L-Aspartate + Ammonia (R00485, EC 3.5.1.1). Catalysed by L-asparaginase: ansB (F1325_06015), ansA (F1325_10640); L-asparaginase / beta-aspartyl-peptidase: F1325_09695.
- 3-Cyano-L-alanine => gamma-Glutamyl-beta-cyanoalanine. 3-Cyano-L-alanine + L-Glutamate <=> gamma-Glutamyl-beta-cyanoalanine + H2O (R03970, EC 2.3.2.2). Catalysed by gamma-glutamyltranspeptidase / glutathione hydrolase: ggt (F1325_03280).
- 3-Aminopropiononitrile => gamma-Glutamyl-beta-aminopropiononitrile. 3-Aminopropiononitrile + L-Glutamate <=> gamma-Glutamyl-beta-aminopropiononitrile + H2O (R03971, EC 2.3.2.2). Catalysed by gamma-glutamyltranspeptidase / glutathione hydrolase: ggt.
- Glycine <=> L-Serine. 5,10-Methylenetetrahydrofolate + Glycine + H2O <=> Tetrahydrofolate + L-Serine (R00945, EC 2.1.2.1). Catalysed by glycine hydroxymethyltransferase: F1325_12990.

Name of this pathway: Cyanoamino acid metabolism - Proteus columbae
KEGG pathway pcol00460
Class: Metabolism > Metabolism of other amino acids
